Pathway: Ubiquinone and other terpenoid-quinone biosynthesis - Maribacter sp. HTCC2170
KEGG pathway fbc00130
Organism: Maribacter sp. HTCC2170 (Prokaryotes > Bacteria > Bacteroidota > Maribacter)
Derived from the reference map by orthology, which does not show that the pathway is active here.
Class: Metabolism > Metabolism of cofactors and vitamins

Menaquinone biosynthesis, chorismate (+ polyprenyl-PP) => menaquinol (module M00116, partly present):
Step 1: Chorismate <=> Isochorismate (R01717, EC 5.4.4.2). Catalysed by isochorismate synthase: FB2170_12911.
Step 2: Isochorismate => 2-Succinyl-5-enolpyruvyl-6-hydroxy-3-cyclohexene-1-carboxylate. Isochorismate + 2-Oxoglutarate <=> 2-Succinyl-5-enolpyruvyl-6-hydroxy-3-cyclohexene-1-carboxylate + CO2 (R08165, EC 2.2.1.9). Catalysed by 2-succinyl-5-enolpyruvyl-6-hydroxy-3-cyclohexene-1-carboxylate synthase: FB2170_12906.
Step 3: 2-Succinyl-5-enolpyruvyl-6-hydroxy-3-cyclohexene-1-carboxylate => (1R,6R)-6-Hydroxy-2-succinylcyclohexa-2,4-diene-1-carboxylate. Reaction R08166. No gene is listed for this step.
Step 4: (1R,6R)-6-Hydroxy-2-succinylcyclohexa-2,4-diene-1-carboxylate => 2-Succinylbenzoate. 2-Succinylbenzoate + H2O <=> (1R,6R)-6-Hydroxy-2-succinylcyclohexa-2,4-diene-1-carboxylate (R04031, EC 4.2.1.113). Catalysed by o-succinylbenzoate synthase: FB2170_12851.
Step 5: 2-Succinylbenzoate => 2-Succinylbenzoyl-CoA. ATP + 2-Succinylbenzoate + CoA <=> AMP + Diphosphate + 2-Succinylbenzoyl-CoA (R04030, EC 6.2.1.26). Catalysed by o-succinylbenzoate---CoA ligase: FB2170_12841.
Step 6: 2-Succinylbenzoyl-CoA <=> 1,4-Dihydroxy-2-naphthoyl-CoA. 2-Succinylbenzoyl-CoA <=> 1,4-Dihydroxy-2-naphthoyl-CoA + H2O (R07263, EC 4.1.3.36). Catalysed by naphthoate synthase: FB2170_11391.
Step 7: 1,4-Dihydroxy-2-naphthoyl-CoA => 1,4-Dihydroxy-2-naphthoate. 1,4-Dihydroxy-2-naphthoyl-CoA + H2O <=> 1,4-Dihydroxy-2-naphthoate + CoA (R07262, EC 3.1.2.28). Catalysed by 1,4-dihydroxy-2-naphthoyl-CoA hydrolase: FB2170_12916.
Step 8: 1,4-Dihydroxy-2-naphthoate + all-trans-Polyprenyl diphosphate => Demethylmenaquinol. all-trans-Polyprenyl diphosphate + 1,4-Dihydroxy-2-naphthoate <=> Demethylmenaquinol + Diphosphate + CO2 (R10757, EC 2.5.1.74). Catalysed by 1,4-dihydroxy-2-naphthoate polyprenyltransferase: FB2170_12886.
Step 9: Demethylmenaquinol => Menaquinol. Demethylmenaquinol + S-Adenosyl-L-methionine <=> Menaquinol + S-Adenosyl-L-homocysteine (R09736, EC 2.1.1.163). Catalysed by demethylmenaquinone methyltransferase / 2-methoxy-6-polyprenyl-1,4-benzoquinol methylase: FB2170_16771.

Further reactions:
* 2-Methoxy-6-all-trans-polyprenyl-1,4-benzoquinol => 5-Methoxy-2-methyl-3-(all-trans-polyprenyl)benzene-1,4-diol. S-Adenosyl-L-methionine + 2-Methoxy-6-all-trans-polyprenyl-1,4-benzoquinol <=> S-Adenosyl-L-homocysteine + 5-Methoxy-2-methyl-3-(all-trans-polyprenyl)benzene-1,4-diol (R09737, EC 2.1.1.201). Catalysed by demethylmenaquinone methyltransferase / 2-methoxy-6-polyprenyl-1,4-benzoquinol methylase: FB2170_16771.
* 3-(4-Hydroxyphenyl)pyruvate => Homogentisate. 3-(4-Hydroxyphenyl)pyruvate + Oxygen <=> Homogentisate + CO2 (R02521, EC 1.13.11.27). Catalysed by 4-hydroxyphenylpyruvate dioxygenase: FB2170_07140.
* 2-Polyprenyl-6-methoxy-1,4-benzoquinone + S-Adenosyl-L-methionine <=> 2-Polyprenyl-3-methyl-6-methoxy-1,4-benzoquinone + S-Adenosyl-L-homocysteine (R08774). Catalysed by demethylmenaquinone methyltransferase / 2-methoxy-6-polyprenyl-1,4-benzoquinol methylase: FB2170_16771.
